Organism: Porphyromonas crevioricanis. Proteins placed by automatic annotation (unreviewed entries).

Sub-pathway: 5-aminolevulinate from L-glutamyl-tRNA(Glu)
Step 1 of 2: glutamyl-tRNA reductase (EC 1.2.1.70). Genes: hemA (NCTC12858_00574, A0A2X4PKC5)
  (S)-4-amino-5-oxopentanoate + tRNA(Glu) + NADP(+) = L-glutamyl-tRNA(Glu) + NADPH + H(+) [RHEA:12344]
Step 2 of 2: glutamate-1-semialdehyde 2,1-aminomutase (EC 5.4.3.8). Genes: hemL (NCTC12858_00578, A0A2X4PW78)
  (S)-4-amino-5-oxopentanoate = 5-aminolevulinate [RHEA:14265]

Sub-pathway: coproporphyrinogen-III from 5-aminolevulinate
Step 1 of 4: porphobilinogen synthase (EC 4.2.1.24). Genes: hemB (NCTC12858_00577, A0A0A2FJT4)
  2 5-aminolevulinate = porphobilinogen + 2 H2O + H(+) [RHEA:24064]

Pathway: protoporphyrin-IX biosynthesis (porphyrin-containing compound metabolism) in Porphyromonas crevioricanis.
